Multi-process regulation > Rop-GTPase regulatory system > RopGEF guanine nucleotide exchange factor activities > exchange factor (DHR2)
Fragaria vesca, MapMan bin assignment (PLAZA 5.0)

Identifier: 27.4.3.2
Parent bin: Multi-process regulation > Rop-GTPase regulatory system > RopGEF guanine nucleotide exchange factor activities

Genes assigned to this bin (1):
- FvH4_3g14770
